Pathway: Fatty acid biosynthesis - Orientia tsutsugamushi Boryong
KEGG pathway ots00061
Organism: Orientia tsutsugamushi Boryong (Prokaryotes > Bacteria > Alphaproteobacteria > Orientia)
Derived from the reference map by orthology, which does not show that the pathway is active here.
Class: Metabolism > Lipid metabolism

Fatty acid biosynthesis, elongation (module M00083, complete in this genome)
1. Acetyl-[acyl-carrier protein] + Malonyl-[acyl-carrier protein] => Acetoacetyl-[acp]. Acetyl-[acyl-carrier protein] + Malonyl-[acyl-carrier protein] <=> Acetoacetyl-[acp] + CO2 + Acyl-carrier protein (R04355, EC 2.3.1.179). Catalysed by 3-oxoacyl-[acyl-carrier-protein] synthase II: fabF (OTBS_0383).
2. Acetoacetyl-[acp] <=> (3R)-3-Hydroxybutanoyl-[acyl-carrier protein]. (3R)-3-Hydroxybutanoyl-[acyl-carrier protein] + NADP+ <=> Acetoacetyl-[acp] + NADPH + H+ (R04533, EC 1.1.1.100). Catalysed by 3-oxoacyl-[acyl-carrier protein] reductase: fabG (OTBS_0381).
3. (3R)-3-Hydroxybutanoyl-[acyl-carrier protein] <=> But-2-enoyl-[acyl-carrier protein]. (3R)-3-Hydroxybutanoyl-[acyl-carrier protein] <=> But-2-enoyl-[acyl-carrier protein] + H2O (R04428, EC 4.2.1.59). Catalysed by 3-hydroxyacyl-[acyl-carrier-protein] dehydratase: fabZ (OTBS_0404).
4. But-2-enoyl-[acyl-carrier protein] <=> Butyryl-[acp]. Butyryl-[acp] + NAD+ <=> But-2-enoyl-[acyl-carrier protein] + NADH + H+ (R04429, EC 1.3.1.9). Catalysed by enoyl-[acyl-carrier protein] reductase I: fabI (OTBS_0706). Alternatively: Butyryl-[acp] + NADP+ <=> But-2-enoyl-[acyl-carrier protein] + NADPH + H+ (R04430, EC 1.3.1.10). Catalysed by enoyl-[acyl-carrier protein] reductase I: fabI.
5. Butyryl-[acp] + Malonyl-[acyl-carrier protein] => 3-Oxohexanoyl-[acp]. Butyryl-[acp] + Malonyl-[acyl-carrier protein] <=> 3-Oxohexanoyl-[acp] + CO2 + Acyl-carrier protein (R04952, EC 2.3.1.179). Catalysed by 3-oxoacyl-[acyl-carrier-protein] synthase II: fabF.
6. 3-Oxohexanoyl-[acp] <=> (3R)-3-Hydroxyhexanoyl-[acyl-carrier protein]. (3R)-3-Hydroxyhexanoyl-[acyl-carrier protein] + NADP+ <=> 3-Oxohexanoyl-[acp] + NADPH + H+ (R04953, EC 1.1.1.100). Catalysed by 3-oxoacyl-[acyl-carrier protein] reductase: fabG.
7. (3R)-3-Hydroxyhexanoyl-[acyl-carrier protein] <=> trans-Hex-2-enoyl-[acp]. (3R)-3-Hydroxyhexanoyl-[acyl-carrier protein] <=> trans-Hex-2-enoyl-[acp] + H2O (R04954, EC 4.2.1.59). Catalysed by 3-hydroxyacyl-[acyl-carrier-protein] dehydratase: fabZ.
8. trans-Hex-2-enoyl-[acp] <=> Hexanoyl-[acp]. Hexanoyl-[acp] + NAD+ <=> trans-Hex-2-enoyl-[acp] + NADH + H+ (R04955, EC 1.3.1.9). Catalysed by enoyl-[acyl-carrier protein] reductase I: fabI. Alternatively: Hexanoyl-[acp] + NADP+ <=> trans-Hex-2-enoyl-[acp] + NADPH + H+ (R04956, EC 1.3.1.10). Catalysed by enoyl-[acyl-carrier protein] reductase I: fabI.
9. Hexanoyl-[acp] + Malonyl-[acyl-carrier protein] => 3-Oxooctanoyl-[acp]. Hexanoyl-[acp] + Malonyl-[acyl-carrier protein] <=> 3-Oxooctanoyl-[acp] + CO2 + Acyl-carrier protein (R04957, EC 2.3.1.179). Catalysed by 3-oxoacyl-[acyl-carrier-protein] synthase II: fabF.
10. 3-Oxooctanoyl-[acp] <=> (3R)-3-Hydroxyoctanoyl-[acyl-carrier protein]. (3R)-3-Hydroxyoctanoyl-[acyl-carrier protein] + NADP+ <=> 3-Oxooctanoyl-[acp] + NADPH + H+ (R04536, EC 1.1.1.100). Catalysed by 3-oxoacyl-[acyl-carrier protein] reductase: fabG.
11. (3R)-3-Hydroxyoctanoyl-[acyl-carrier protein] <=> trans-Oct-2-enoyl-[acp]. (3R)-3-Hydroxyoctanoyl-[acyl-carrier protein] <=> trans-Oct-2-enoyl-[acp] + H2O (R04537, EC 4.2.1.59). Catalysed by 3-hydroxyacyl-[acyl-carrier-protein] dehydratase: fabZ.
12. trans-Oct-2-enoyl-[acp] <=> Octanoyl-[acp]. Octanoyl-[acp] + NAD+ <=> trans-Oct-2-enoyl-[acp] + NADH + H+ (R04958, EC 1.3.1.9). Catalysed by enoyl-[acyl-carrier protein] reductase I: fabI. Alternatively: Octanoyl-[acp] + NADP+ <=> trans-Oct-2-enoyl-[acp] + NADPH + H+ (R04959, EC 1.3.1.10). Catalysed by enoyl-[acyl-carrier protein] reductase I: fabI.
13. Octanoyl-[acp] + Malonyl-[acyl-carrier protein] => 3-Oxodecanoyl-[acp]. Octanoyl-[acp] + Malonyl-[acyl-carrier protein] <=> 3-Oxodecanoyl-[acp] + CO2 + Acyl-carrier protein (R04960, EC 2.3.1.179). Catalysed by 3-oxoacyl-[acyl-carrier-protein] synthase II: fabF.
14. 3-Oxodecanoyl-[acp] <=> (3R)-3-Hydroxydecanoyl-[acyl-carrier protein]. (3R)-3-Hydroxydecanoyl-[acyl-carrier protein] + NADP+ <=> 3-Oxodecanoyl-[acp] + NADPH (R04534, EC 1.1.1.100). Catalysed by 3-oxoacyl-[acyl-carrier protein] reductase: fabG.
15. (3R)-3-Hydroxydecanoyl-[acyl-carrier protein] <=> trans-Dec-2-enoyl-[acp]. (3R)-3-Hydroxydecanoyl-[acyl-carrier protein] <=> trans-Dec-2-enoyl-[acp] + H2O (R04535, EC 4.2.1.59). Catalysed by 3-hydroxyacyl-[acyl-carrier-protein] dehydratase: fabZ.
16. trans-Dec-2-enoyl-[acp] <=> Decanoyl-[acp]. Decanoyl-[acp] + NAD+ <=> trans-Dec-2-enoyl-[acp] + NADH + H+ (R04961, EC 1.3.1.9). Catalysed by enoyl-[acyl-carrier protein] reductase I: fabI. Alternatively: Decanoyl-[acp] + NADP+ <=> trans-Dec-2-enoyl-[acp] + NADPH + H+ (R04962, EC 1.3.1.10). Catalysed by enoyl-[acyl-carrier protein] reductase I: fabI.
17. Decanoyl-[acp] + Malonyl-[acyl-carrier protein] => 3-Oxododecanoyl-[acp]. Decanoyl-[acp] + Malonyl-[acyl-carrier protein] <=> 3-Oxododecanoyl-[acp] + CO2 + Acyl-carrier protein (R04963, EC 2.3.1.179). Catalysed by 3-oxoacyl-[acyl-carrier-protein] synthase II: fabF.
18. 3-Oxododecanoyl-[acp] <=> (3R)-3-Hydroxydodecanoyl-[acyl-carrier protein]. (3R)-3-Hydroxydodecanoyl-[acyl-carrier protein] + NADP+ <=> 3-Oxododecanoyl-[acp] + NADPH + H+ (R04964, EC 1.1.1.100). Catalysed by 3-oxoacyl-[acyl-carrier protein] reductase: fabG.
19. (3R)-3-Hydroxydodecanoyl-[acyl-carrier protein] <=> trans-Dodec-2-enoyl-[acp]. (3R)-3-Hydroxydodecanoyl-[acyl-carrier protein] <=> trans-Dodec-2-enoyl-[acp] + H2O (R04965, EC 4.2.1.59). Catalysed by 3-hydroxyacyl-[acyl-carrier-protein] dehydratase: fabZ.
20. trans-Dodec-2-enoyl-[acp] <=> Dodecanoyl-[acyl-carrier protein]. Dodecanoyl-[acyl-carrier protein] + NAD+ <=> trans-Dodec-2-enoyl-[acp] + NADH + H+ (R04724, EC 1.3.1.9). Catalysed by enoyl-[acyl-carrier protein] reductase I: fabI. Alternatively: Dodecanoyl-[acyl-carrier protein] + NADP+ <=> trans-Dodec-2-enoyl-[acp] + NADPH + H+ (R04725, EC 1.3.1.10). Catalysed by enoyl-[acyl-carrier protein] reductase I: fabI.
21. Dodecanoyl-[acyl-carrier protein] + Malonyl-[acyl-carrier protein] => 3-Oxotetradecanoyl-[acp]. Dodecanoyl-[acyl-carrier protein] + Malonyl-[acyl-carrier protein] <=> 3-Oxotetradecanoyl-[acp] + CO2 + Acyl-carrier protein (R04726, EC 2.3.1.179). Catalysed by 3-oxoacyl-[acyl-carrier-protein] synthase II: fabF.
22. 3-Oxotetradecanoyl-[acp] <=> (3R)-3-Hydroxytetradecanoyl-[acyl-carrier protein]. (3R)-3-Hydroxytetradecanoyl-[acyl-carrier protein] + NADP+ <=> 3-Oxotetradecanoyl-[acp] + NADPH + H+ (R04566, EC 1.1.1.100). Catalysed by 3-oxoacyl-[acyl-carrier protein] reductase: fabG.
23. (3R)-3-Hydroxytetradecanoyl-[acyl-carrier protein] <=> trans-Tetradec-2-enoyl-[acp]. (3R)-3-Hydroxytetradecanoyl-[acyl-carrier protein] <=> trans-Tetradec-2-enoyl-[acp] + H2O (R04568, EC 4.2.1.59). Catalysed by 3-hydroxyacyl-[acyl-carrier-protein] dehydratase: fabZ.
24. trans-Tetradec-2-enoyl-[acp] <=> Tetradecanoyl-[acp]. Tetradecanoyl-[acp] + NAD+ <=> trans-Tetradec-2-enoyl-[acp] + NADH + H+ (R04966, EC 1.3.1.9). Catalysed by enoyl-[acyl-carrier protein] reductase I: fabI. Alternatively: Tetradecanoyl-[acp] + NADP+ <=> trans-Tetradec-2-enoyl-[acp] + NADPH + H+ (R04967, EC 1.3.1.10). Catalysed by enoyl-[acyl-carrier protein] reductase I: fabI.
25. Tetradecanoyl-[acp] + Malonyl-[acyl-carrier protein] => 3-Oxohexadecanoyl-[acp]. Tetradecanoyl-[acp] + Malonyl-[acyl-carrier protein] <=> 3-Oxohexadecanoyl-[acp] + CO2 + Acyl-carrier protein (R04968, EC 2.3.1.179). Catalysed by 3-oxoacyl-[acyl-carrier-protein] synthase II: fabF.
26. 3-Oxohexadecanoyl-[acp] <=> (3R)-3-Hydroxypalmitoyl-[acyl-carrier protein]. (3R)-3-Hydroxypalmitoyl-[acyl-carrier protein] + NADP+ <=> 3-Oxohexadecanoyl-[acp] + NADPH + H+ (R04543, EC 1.1.1.100). Catalysed by 3-oxoacyl-[acyl-carrier protein] reductase: fabG.
27. (3R)-3-Hydroxypalmitoyl-[acyl-carrier protein] <=> trans-Hexadec-2-enoyl-[acp]. (3R)-3-Hydroxypalmitoyl-[acyl-carrier protein] <=> trans-Hexadec-2-enoyl-[acp] + H2O (R04544, EC 4.2.1.59). Catalysed by 3-hydroxyacyl-[acyl-carrier-protein] dehydratase: fabZ.
28. trans-Hexadec-2-enoyl-[acp] <=> Hexadecanoyl-[acp]. Hexadecanoyl-[acp] + NAD+ <=> trans-Hexadec-2-enoyl-[acp] + NADH + H+ (R04969, EC 1.3.1.9). Catalysed by enoyl-[acyl-carrier protein] reductase I: fabI. Alternatively: Hexadecanoyl-[acp] + NADP+ <=> trans-Hexadec-2-enoyl-[acp] + NADPH + H+ (R04970, EC 1.3.1.10). Catalysed by enoyl-[acyl-carrier protein] reductase I: fabI.

Further reactions
- Malonyl-CoA => Malonyl-[acyl-carrier protein]. Malonyl-CoA + Acyl-carrier protein <=> CoA + Malonyl-[acyl-carrier protein] (R01626, EC 2.3.1.39). Catalysed by [acyl-carrier-protein] S-malonyltransferase: fabD (OTBS_0743).
- Acyl-[acyl-carrier protein] + Malonyl-[acyl-carrier protein] => 3-Oxoacyl-[acyl-carrier protein]. Acyl-[acyl-carrier protein] + Malonyl-[acyl-carrier protein] <=> 3-Oxoacyl-[acyl-carrier protein] + CO2 + Acyl-carrier protein (R02768, EC 2.3.1.179). Catalysed by 3-oxoacyl-[acyl-carrier-protein] synthase II: fabF.
- 3-Oxoacyl-[acyl-carrier protein] <=> (3R)-3-Hydroxyacyl-[acyl-carrier protein]. (3R)-3-Hydroxyacyl-[acyl-carrier protein] + NADP+ <=> 3-Oxoacyl-[acyl-carrier protein] + NADPH + H+ (R02767, EC 1.1.1.100). Catalysed by 3-oxoacyl-[acyl-carrier protein] reductase: fabG.
- (3R)-3-Hydroxyacyl-[acyl-carrier protein] <=> trans-2,3-Dehydroacyl-[acyl-carrier protein]. (3R)-3-Hydroxyacyl-[acyl-carrier protein] <=> trans-2,3-Dehydroacyl-[acyl-carrier protein] + H2O (R10208, EC 4.2.1.59). Catalysed by 3-hydroxyacyl-[acyl-carrier-protein] dehydratase: fabZ.
- trans-2,3-Dehydroacyl-[acyl-carrier protein] <=> Acyl-[acyl-carrier protein]. Acyl-[acyl-carrier protein] + NAD+ <=> trans-2,3-Dehydroacyl-[acyl-carrier protein] + NADH + H+ (R01403, EC 1.3.1.9). Catalysed by enoyl-[acyl-carrier protein] reductase I: fabI.
- trans-2,3-Dehydroacyl-[acyl-carrier protein] <=> Acyl-[acyl-carrier protein]. Acyl-[acyl-carrier protein] + NADP+ <=> trans-2,3-Dehydroacyl-[acyl-carrier protein] + NADPH + H+ (R01404, EC 1.3.1.10). Catalysed by enoyl-[acyl-carrier protein] reductase I: fabI.
- Hexadecanoyl-[acp] + Malonyl-[acyl-carrier protein] => 3-Oxostearoyl-[acp]. Hexadecanoyl-[acp] + Malonyl-[acyl-carrier protein] <=> 3-Oxostearoyl-[acp] + Acyl-carrier protein + CO2 (R07762, EC 2.3.1.179). Catalysed by 3-oxoacyl-[acyl-carrier-protein] synthase II: fabF.
- 3-Oxostearoyl-[acp] <=> (3R)-3-Hydroxyoctadecanoyl-[acyl-carrier protein]. 3-Oxostearoyl-[acp] + NADPH + H+ <=> (3R)-3-Hydroxyoctadecanoyl-[acyl-carrier protein] + NADP+ (R07763, EC 1.1.1.100). Catalysed by 3-oxoacyl-[acyl-carrier protein] reductase: fabG.
- (3R)-3-Hydroxyoctadecanoyl-[acyl-carrier protein] <=> (2E)-Octadecenoyl-[acp]. (3R)-3-Hydroxyoctadecanoyl-[acyl-carrier protein] <=> (2E)-Octadecenoyl-[acp] + H2O (R07764, EC 2.3.1.-, 4.2.1.-). Catalysed by 3-hydroxyacyl-[acyl-carrier-protein] dehydratase: fabZ.
- (2E)-Octadecenoyl-[acp] <=> Octadecanoyl-[acyl-carrier protein]. (2E)-Octadecenoyl-[acp] + NADH + H+ <=> Octadecanoyl-[acyl-carrier protein] + NAD+ (R07765, EC 1.3.1.9). Catalysed by enoyl-[acyl-carrier protein] reductase I: fabI.

Other genes on the map
- acpP (OTBS_0382): acyl carrier protein [K02078]

Modules complete in this genome
- Fatty acid biosynthesis, elongation (M00083)
